A KEGG organism pathway
Organism: Marinobacterium aestuarii (Prokaryotes > Bacteria > other Gammaproteobacteria > Marinobacterium)
Projected from a reference pathway through KEGG orthologs, so not all of it need apply to this organism.

Genes:
- A8C75_18785: DNA polymerase III subunit epsilon [K02342; EC 2.7.7.7]
- A8C75_07945: DNA polymerase III subunit epsilon [K02342; EC 2.7.7.7]
- A8C75_04145: DNA polymerase III subunit epsilon [K02342; EC 2.7.7.7]
- A8C75_11820: DNA polymerase III subunit epsilon [K02342; EC 2.7.7.7]
- A8C75_02960: DNA polymerase III subunit alpha [K02337; EC 2.7.7.7]
- A8C75_08150: DNA polymerase III subunit gamma/tau [K02343; EC 2.7.7.7]
- A8C75_09370: DNA polymerase III subunit delta' [K02341; EC 2.7.7.7]
- A8C75_02680: DNA polymerase III subunit delta [K02340; EC 2.7.7.7]
- A8C75_17950: DNA polymerase III subunit chi [K02339; EC 2.7.7.7]
- A8C75_00010: DNA polymerase III subunit beta [K02338; EC 2.7.7.7]
- A8C75_04700: replicative DNA helicase [K02314; EC 5.6.2.3]
- A8C75_04455: DNA primase [K02316; EC 2.7.7.101]
- A8C75_21265: single-stranded DNA-binding protein [K03111]
- A8C75_07940: ribonuclease HI [K03469; EC 3.1.26.4]
- A8C75_02955: ribonuclease HII [K03470; EC 3.1.26.4]
- A8C75_22395: DNA polymerase I [K02335; EC 2.7.7.7]
- A8C75_04320: DNA ligase (NAD(+)) LigA [K01972; EC 6.5.1.2]

The pathway described above: DNA replication - Marinobacterium aestuarii
KEGG pathway mars03030
Class: Genetic Information Processing > Replication and repair

A complex network of interacting proteins and enzymes is required for DNA replication. Generally, DNA replication follows a multistep enzymatic pathway. At the DNA replication fork, a DNA helicase (DnaB or MCM complex) precedes the DNA synthetic machinery and unwinds the duplex parental DNA in cooperation with the SSB or RPA. On the leading strand, replication occurs continuously in a 5 to 3 direction, whereas on the lagging strand, DNA replication occurs discontinuously by synthesis and joining of short Okazaki fragments. In prokaryotes, the leading strand replication apparatus consists of a DNA polymerase (pol III core), a sliding clamp (beta), and a clamp loader (gamma delta complex). The DNA primase (DnaG) is needed to form RNA primers. Normally, during replication of the lagging-strand DNA template, an RNA primer is removed either by an RNase H or by the 5 to 3 exonuclease activity of DNA pol I, and the DNA ligase joins the Okazaki fragments. In eukaryotes, three DNA polymerases (alpha, delta, and epsilon) have been identified. DNA primase forms a permanent complex with DNA polymerase alpha. PCNA and RFC function as a clamp and a clamp loader. FEN 1 and RNase H1 remove the RNA from the Okazaki fragments and DNA ligase I joins the DNA.
